Organism: Phyllostachys heterocycla
Source: PlantRegMap
Method: promoter scan with the factor's binding motif, no further support

Genes with the motif in their promoter (578):
PH01001559G0380, PH01006894G0020, PH01002226G0250, PH01001185G0030, PH01000582G0710, PH01000358G0650, PH01003499G0090, PH01001159G0360, PH01000974G0590, PH01000142G0270, PH01003526G0040, PH01000415G0800, PH01001343G0370, PH01000407G0060, PH01045092G0010, PH01000015G0220, PH01001059G0350, PH01000651G0170, PH01005867G0030, PH01000054G2280, PH01000894G0440, PH01000002G4240, PH01000884G0220, PH01003954G0150, PH01002240G0150,
PH01001154G0250, PH01003247G0010, PH01003039G0130, PH01001278G0450, PH01004022G0150, PH01000204G1120, PH01000064G0280, PH01002844G0050, PH01000187G1110, PH01006249G0040, PH01000125G0440, PH01000321G0960, PH01001603G0240, PH01000002G3470, PH01001942G0200, PH01001560G0360, PH01000014G2580, PH01000744G0380, PH01000142G1570, PH01005072G0040, PH01000331G1100, PH01001510G0340, PH01000183G1090, PH01001178G0320, PH01000004G3040,
PH01001455G0050, PH01000104G1650, PH01000838G0370, PH01183803G0010, PH01001724G0410, PH01001430G0430, PH01000254G0610, PH01003687G0120, PH01004868G0120, PH01000562G0620, PH01000094G0260, PH01000931G0410, PH01000032G1740, PH01001285G0460, PH01000469G0150, PH01000656G0690, PH01005755G0060, PH01000263G0320, PH01000008G2470, PH01000087G1160, PH01002417G0210, PH01000293G0490, PH01037242G0010, PH01007206G0020, PH01000885G0050,
PH01003585G0020, PH01010554G0010, PH01088680G0010, PH01004953G0070, PH01000203G0600, PH01002092G0060, PH01000071G0370, PH01000873G0200, PH01000178G0170, PH01000169G0330, PH01004843G0080, PH01001388G0420, PH01000012G1630, PH01000174G0100, PH01001154G0260, PH01000128G1190, PH01001907G0400, PH01000474G0120, PH01000333G0330, PH01001494G0180, PH01001178G0310, PH01000844G0050, PH01000642G0530, PH01000154G0580, PH01002235G0150,
PH01001496G0470, PH01000104G1630, PH01000084G0620, PH01189898G0010, PH01007660G0010, PH01003475G0070, PH01002737G0060, PH01000129G1330, PH01000505G1060, PH01000634G0150, PH01000019G0630, PH01004732G0010, PH01002901G0070, PH01000136G1370, PH01002470G0190, PH01002371G0300, PH01003148G0110, PH01000263G0980, PH01000553G0540, PH01000258G0170, PH01000278G0220, PH01000112G0530, PH01001533G0290, PH01000936G0380, PH01000032G1030,
PH01000618G0910, PH01003232G0060, PH01001291G0490, PH01001981G0280, PH01160644G0010, PH01000770G0270, PH01001446G0050, PH01000771G0580, PH01000720G0310, PH01002017G0200, PH01001198G0400, PH01000514G0160, PH01001605G0350, PH01000133G0880, PH01000059G0460, PH01002038G0050, PH01001693G0170, PH01003684G0070, PH01002136G0270, PH01000291G0080, PH01000104G0480, PH01000409G0190, PH01001350G0010, PH01002961G0180, PH01002487G0190,
PH01000524G0690, PH01002312G0020, PH01000066G1550, PH01002959G0010, PH01000948G0420, PH01000978G0660, PH01000666G0920, PH01005172G0110, PH01003188G0140, PH01000081G0490, PH01001974G0200, PH01006649G0050, PH01001816G0250, PH01000370G0330, PH01002675G0150, PH01000374G0780, PH01000923G0220, PH01001281G0320, PH01000106G0440, PH01001894G0060, PH01000551G0810, PH01000062G0610, PH01001968G0060, PH01000026G1980, PH01000467G0760,
PH01000070G0050, PH01000292G0760, PH01002327G0270, PH01001298G0620, PH01000437G0990, PH01000240G0080, PH01000925G0530, PH01000235G0700, PH01006031G0060, PH01000238G0110, PH01000377G0380, PH01002409G0320, PH01000004G0950, PH01002956G0040, PH01002594G0130, PH01001528G0360, PH01000002G2710, PH01002643G0070, PH01016294G0010, PH01004966G0010, PH01000086G0280, PH01000264G0510, PH01002518G0170, PH01000247G0910, PH01000004G0220,
PH01000004G1720, PH01001356G0120, PH01000660G0240, PH01001509G0200, PH01000161G0890, PH01000145G1240, PH01000201G0710, PH01001052G0340, PH01000057G0120, PH01000443G0160, PH01000278G0240, PH01000090G1420, PH01001426G0440, PH01001453G0370, PH01260580G0010, PH01002284G0210, PH01000105G1710, PH01002302G0070, PH01001622G0200, PH01002211G0290, PH01000129G0840, PH01000665G0180, PH01000883G0110, PH01000071G1510, PH01001857G0220,
PH01004793G0120, PH01000898G0240, PH01001971G0060, PH01000603G0840, PH01000068G1380, PH01000887G0320, PH01001523G0110, PH01000368G0410, PH01001458G0040, PH01001016G0170, PH01000313G1050, PH01002611G0150, PH01000258G0070, PH01000278G0620, PH01001962G0190, PH01001725G0350, PH01000157G0140, PH01000665G0750, PH01002647G0250, PH01000444G0710, PH01000194G0980, PH01001046G0310, PH01003645G0160, PH01000162G1160, PH01004004G0030,
PH01001619G0310, PH01000178G0110, PH01000570G0730, PH01000026G0280, PH01002452G0080, PH01001450G0370, PH01000587G0490, PH01000262G0810, PH01000025G2190, PH01001953G0150, PH01000026G0110, PH01000349G0450, PH01000301G0590, PH01002524G0210, PH01000044G1970, PH01000382G0520, PH01001660G0300, PH01000155G0900, PH01001484G0280, PH01000047G1060, PH01002800G0270, PH01000337G0560, PH01000802G0220, PH01002922G0170, PH01002560G0030,
PH01093156G0010, PH01000680G0450, PH01000009G2140, PH01000212G0130, PH01001083G0290, PH01000160G1060, PH01000237G1250, PH01004505G0130, PH01003582G0150, PH01003281G0080, PH01000123G0150, PH01000765G0110, PH01000024G0900, PH01004834G0110, PH01004106G0180, PH01001814G0050, PH01006942G0010, PH01001872G0470, PH01003342G0020, PH01000173G0770, PH01001641G0030, PH01000076G0060, PH01000723G0680, PH01000062G0620, PH01000364G1150,
PH01000779G0290, PH01001808G0340, PH01001331G0040, PH01000243G0870, PH01006165G0030, PH01000350G1030, PH01000794G0240, PH01000548G0610, PH01000235G0790, PH01002677G0010, PH01000253G0210, PH01001159G0470, PH01002626G0270, PH01000142G0470, PH01000483G0380, PH01002763G0340, PH01000837G0360, PH01000279G0640, PH01000078G0190, PH01002703G0100, PH01000990G0440, PH01000433G0340, PH01000176G0430, PH01000967G0040, PH01002677G0050,
PH01002448G0020, PH01004903G0030, PH01001167G0150, PH01000740G0170, PH01000438G0420, PH01002571G0240, PH01000005G2200, PH01000619G0130, PH01000926G0100, PH01005854G0050, PH01000512G0150, PH01001580G0430, PH01006417G0040, PH01000277G1000, PH01001940G0050, PH01000516G0090, PH01000493G0800, PH01002028G0290, PH01001056G0700, PH01000543G0310, PH01001154G0030, PH01000266G1030, PH01000130G0720, PH01145882G0010, PH01000943G0170,
PH01002082G0040, PH01000377G0370, PH01004165G0040, PH01001819G0290, PH01000845G0520, PH01000619G0040, PH01002475G0070, PH01001443G0490, PH01002648G0060, PH01000103G0980, PH01000966G0330, PH01002860G0150, PH01000340G0570, PH01000005G1220, PH01003159G0210, PH01001157G0270, PH01000002G2620, PH01002095G0240, PH01000103G1680, PH01001563G0280, PH01001279G0300, PH01002612G0090, PH01000292G0840, PH01000084G0810, PH01001112G0620,
PH01001546G0380, PH01000040G1590, PH01000242G0150, PH01000087G0120, PH01000049G0480, PH01001472G0290, PH01000738G0120, PH01000081G0470, PH01002517G0190, PH01000095G0200, PH01001165G0250, PH01001355G0320, PH01001355G0310, PH01001461G0400, PH01000528G0920, PH01002684G0230, PH01000187G0670, PH01001024G0420, PH01002374G0040, PH01001360G0530, PH01000689G0700, PH01002868G0010, PH01000476G0600, PH01000340G0560, PH01000204G0790,
PH01000051G1620, PH01001810G0440, PH01006982G0030, PH01000282G0550, PH01000077G1000, PH01001056G0180, PH01000121G0390, PH01001235G0150, PH01000761G0640, PH01000838G0200, PH01003601G0190, PH01004006G0080, PH01002872G0020, PH01003169G0040, PH01000890G0520, PH01000952G0380, PH01000524G0510, PH01003812G0120, PH01003123G0070, PH01000359G0530, PH01001640G0300, PH01004292G0050, PH01001409G0080, PH01075142G0010, PH01000029G2170,
PH01000179G0600, PH01000670G0190, PH01000116G0540, PH01001525G0180, PH01005227G0010, PH01000781G0590, PH01000299G0470, PH01002933G0170, PH01001339G0120, PH01000628G0560, PH01000460G0100, PH01000298G0070, PH01001217G0570, PH01002324G0310, PH01007287G0040, PH01003300G0120, PH01001331G0070, PH01000154G1020, PH01000198G0710, PH01000040G0610, PH01000787G0810, PH01003048G0090, PH01000037G2010, PH01000679G0070, PH01000674G0570,
PH01004912G0050, PH01001624G0170, PH01000612G0460, PH01000194G1030, PH01001675G0110, PH01068923G0010, PH01000354G0190, PH01001613G0110, PH01001170G0240, PH01000600G0200, PH01000067G1370, PH01000265G0020, PH01000736G0120, PH01003475G0120, PH01001418G0290, PH01000210G0120, PH01003769G0060, PH01003629G0070, PH01000505G0540, PH01000002G3590, PH01001154G0290, PH01002733G0030, PH01001153G0210, PH01001422G0120, PH01001928G0140,
PH01003232G0110, PH01002404G0210, PH01004008G0180, PH01000005G1300, PH01000107G0310, PH01002072G0370, PH01005853G0060, PH01000377G0450, PH01000000G5090, PH01000108G1240, PH01000788G0120, PH01001431G0380, PH01001195G0440, PH01000342G0580, PH01000109G0070, PH01000165G0770, PH01002526G0340, PH01000032G1580, PH01000481G0760, PH01001222G0140, PH01000536G0170, PH01000409G0530, PH01000376G0360, PH01005525G0020, PH01083471G0010,
PH01001232G0320, PH01002663G0280, PH01000389G0860, PH01002514G0170, PH01000958G0560, PH01006208G0040, PH01001849G0230, PH01001026G0720, PH01000655G0730, PH01000950G0430, PH01002624G0190, PH01001066G0520, PH01000140G1150, PH01000010G3080, PH01002867G0100, PH01001544G0320, PH01004976G0090, PH01001206G0420, PH01000203G0530, PH01002006G0270, PH01000962G0650, PH01000195G0960, PH01000424G1020, PH01001487G0030, PH01000290G0480,
PH01001009G0700, PH01004084G0080, PH01000170G1350, PH01000883G0620, PH01000583G0630, PH01001174G0160, PH01001214G0570, PH01002281G0120, PH01007388G0050, PH01004629G0100, PH01000778G0550, PH01000332G1010, PH01000162G1360, PH01006112G0020, PH01000017G1560, PH01000943G0720, PH01001132G0360, PH01000000G2200, PH01005277G0030, PH01034586G0010, PH01000010G2010, PH01000944G0090, PH01000413G0560, PH01001174G0410, PH01004134G0080,
PH01003388G0120, PH01000581G0860, PH01000003G3170, PH01000003G0810, PH01002396G0120, PH01000047G2010, PH01000575G0120, PH01002383G0260, PH01000920G0080, PH01000968G0230, PH01000790G0070, PH01004103G0020, PH01000182G1450, PH01002267G0120, PH01002400G0180, PH01003885G0100, PH01001722G0290, PH01000549G0420, PH01005347G0090, PH01000417G1150, PH01003559G0130, PH01001075G0490, PH01003679G0080, PH01000439G1090, PH01000173G1060,
PH01005307G0030, PH01000720G0630, PH01001172G0450

Regulon: PH01000005G1390 targets
